L-methionine biosynthesis via de novo pathway in Paenarthrobacter nitroguajacolicus

Class: Amino-acid biosynthesis. Proteins placed by automatic annotation (unreviewed entries).

Sub-pathway: L-homocysteine from O-succinyl-L-homoserine
Step 1 of 1. Genes: metZ (FQP90_08000, A0A558H475)
  O-succinyl-L-homoserine + hydrogen sulfide = L-homocysteine + succinate [RHEA:27826]

Sub-pathway: L-homoserine from L-aspartate
Step 1 of 3: aspartate kinase (EC 2.7.2.4). Genes: FQP90_11070 (A0A558H0W2)
  L-aspartate + ATP = 4-phospho-L-aspartate + ADP [RHEA:23776]
Step 2 of 3: aspartate-semialdehyde dehydrogenase (EC 1.2.1.11). Genes: asd (FQP90_05195, A0A558H8Z7)
  L-aspartate 4-semialdehyde + phosphate + NADP(+) = 4-phospho-L-aspartate + NADPH + H(+) [RHEA:24284]
Step 3 of 3: homoserine dehydrogenase (EC 1.1.1.3). Genes: FQP90_10175 (A0A558H2K8)
  L-homoserine + NAD(+) = L-aspartate 4-semialdehyde + NADH + H(+) [RHEA:15757]
  L-homoserine + NADP(+) = L-aspartate 4-semialdehyde + NADPH + H(+) [RHEA:15761]

Sub-pathway: O-acetyl-L-homoserine from L-homoserine
Step 1 of 1: homoserine O-acetyltransferase (EC 2.3.1.31). Genes: metXA (FQP90_16115, A0A558GUY0)
  L-homoserine + acetyl-CoA = O-acetyl-L-homoserine + CoA [RHEA:13701]
